LPS lipid A biosynthesis in Brevundimonas mediterranea

Class: Bacterial outer membrane biogenesis. Proteins placed by automatic annotation (unreviewed entries).

Member: UDP-N-acetylglucosamine diphosphorylase (EC 2.7.7.23); glucosamine-1-phosphate N-acetyltransferase (EC 2.3.1.157). Genes: glmU (BREV_BREV_02493, A0A7Z9C7M6)
  N-acetyl-alpha-D-glucosamine 1-phosphate + UTP + H(+) = UDP-N-acetyl-alpha-D-glucosamine + diphosphate [RHEA:13509]
  alpha-D-glucosamine 1-phosphate + acetyl-CoA = N-acetyl-alpha-D-glucosamine 1-phosphate + CoA + H(+) [RHEA:13725]
Member: UDP-3-O-(3-hydroxymyristoyl)glucosamine N-acyltransferase (EC 2.3.1.191). Genes: lpxD (BREV_BREV_01800, A0A6G7EKN1)
  a UDP-3-O-[(3R)-3-hydroxyacyl]-alpha-D-glucosamine + a (3R)-hydroxyacyl-[ACP] = a UDP-2-N,3-O-bis[(3R)-3-hydroxyacyl]-alpha-D-glucosamine + holo-[ACP] + H(+) [RHEA:53836]
